L-lysine biosynthesis via DAP pathway in Thermasporomyces composti

Class: Amino-acid biosynthesis. Proteins placed by automatic annotation (unreviewed entries).

Sub-pathway: (S)-tetrahydrodipicolinate from L-aspartate
Step 1 of 4: aspartate kinase (EC 2.7.2.4). Genes: DFJ64_2240 (A0A3D9V4Y3)
  L-aspartate + ATP = 4-phospho-L-aspartate + ADP [RHEA:23776]
Step 2 of 4: aspartate-semialdehyde dehydrogenase (EC 1.2.1.11). Genes: asd (DFJ64_1220, A0A3D9V215), asd (DFJ64_2241, A0A3D9V5R9)
  L-aspartate 4-semialdehyde + phosphate + NADP(+) = 4-phospho-L-aspartate + NADPH + H(+) [RHEA:24284]
Step 3 of 4: 4-hydroxy-tetrahydrodipicolinate synthase (EC 4.3.3.7). Genes: dapA (DFJ64_0504, A0A3D9V354)
  L-aspartate 4-semialdehyde + pyruvate = (2S,4S)-4-hydroxy-2,3,4,5-tetrahydrodipicolinate + H2O + H(+) [RHEA:34171]
Step 4 of 4: 4-hydroxy-tetrahydrodipicolinate reductase (EC 1.17.1.8). Genes: dapB (DFJ64_0514, A0A3D9V364)
  (S)-2,3,4,5-tetrahydrodipicolinate + NADP(+) + H2O = (2S,4S)-4-hydroxy-2,3,4,5-tetrahydrodipicolinate + NADPH + H(+) [RHEA:35331]
  (S)-2,3,4,5-tetrahydrodipicolinate + NAD(+) + H2O = (2S,4S)-4-hydroxy-2,3,4,5-tetrahydrodipicolinate + NADH + H(+) [RHEA:35323]

Sub-pathway: LL-2,6-diaminopimelate from (S)-tetrahydrodipicolinate (succinylase route)
Step 1 of 3: 2,3,4,5-tetrahydropyridine-2,6-dicarboxylate N-succinyltransferase (EC 2.3.1.117). Genes: dapD (DFJ64_0956, A0A3D9V9A8)
  (S)-2,3,4,5-tetrahydrodipicolinate + succinyl-CoA + H2O = (S)-2-succinylamino-6-oxoheptanedioate + CoA [RHEA:17325]
Step 3 of 3: succinyl-diaminopimelate desuccinylase (EC 3.5.1.18). Genes: DFJ64_3314 (A0A3D9VAW7)
  N-succinyl-(2S,6S)-2,6-diaminopimelate + H2O = (2S,6S)-2,6-diaminopimelate + succinate [RHEA:22608]

Sub-pathway: DL-2,6-diaminopimelate from LL-2,6-diaminopimelate
Step 1 of 1: diaminopimelate epimerase (EC 5.1.1.7). Genes: dapF (DFJ64_0424, A0A3D9VA77)
  (2S,6S)-2,6-diaminopimelate = meso-2,6-diaminopimelate [RHEA:15393]

Sub-pathway: L-lysine from DL-2,6-diaminopimelate
Step 1 of 1: diaminopimelate decarboxylase (EC 4.1.1.20). Genes: lysA (DFJ64_0796, A0A3D9V1M1)
  meso-2,6-diaminopimelate + H(+) = L-lysine + CO2 [RHEA:15101]
